Zpz_sc00036.1.g00250.1.am.mk targets (part 3 of 7)
Zoysia pacifica, PlantRegMap

Method: promoter motif matches that lie in conserved elements or pass the FunTFBS conservation filter

Targets with a motif in a conserved element, continued:
Zpz_sc00142.1.g00720.1.am.mk, Zpz_sc00143.1.g00120.1.sm.mkhc, Zpz_sc00143.1.g00140.1.sm.mkhc, Zpz_sc00143.1.g00160.1.sm.mk, Zpz_sc00143.1.g00190.1.sm.mk, Zpz_sc00143.1.g00250.1.sm.mkhc, Zpz_sc00143.1.g00420.1.am.mk, Zpz_sc00143.1.g00540.1.sm.mkhc, Zpz_sc00143.1.g00550.1.sm.mk, Zpz_sc00143.1.g00560.1.sm.mk, Zpz_sc00144.1.g00160.1.sm.mkhc, Zpz_sc00144.1.g00250.1.sm.mkhc, Zpz_sc00145.1.g00050.1.am.mk, Zpz_sc00145.1.g00090.1.sm.mk, Zpz_sc00145.1.g00200.1.sm.mkhc, Zpz_sc00145.1.g00390.1.am.mk, Zpz_sc00145.1.g00400.1.am.mk, Zpz_sc00146.1.g00100.1.am.mk, Zpz_sc00146.1.g00250.1.am.mk, Zpz_sc00146.1.g00380.1.am.mk, Zpz_sc00146.1.g00410.1.sm.mkhc, Zpz_sc00146.1.g00510.1.am.mkhc, Zpz_sc00146.1.g00550.1.sm.mkhc, Zpz_sc00146.1.g00580.1.sm.mkhc, Zpz_sc00146.1.g00590.1.sm.mkhc,
Zpz_sc00146.1.g00650.1.sm.mkhc, Zpz_sc00148.1.g00050.1.sm.mkhc, Zpz_sc00148.1.g00130.1.sm.mk, Zpz_sc00148.1.g00220.1.am.mk, Zpz_sc00148.1.g00320.1.sm.mk, Zpz_sc00148.1.g00330.1.es.mkhc, Zpz_sc00148.1.g00460.1.sm.mkhc, Zpz_sc00148.1.g00700.1.sm.mkhc, Zpz_sc00149.1.g00040.1.am.mk, Zpz_sc00149.1.g00270.1.sm.mk, Zpz_sc00149.1.g00570.1.sm.mkhc, Zpz_sc00150.1.g00300.1.sm.mkhc, Zpz_sc00150.1.g00390.1.am.mk, Zpz_sc00150.1.g00460.1.am.mk, Zpz_sc00150.1.g00470.1.am.mk, Zpz_sc00151.1.g00030.1.am.mk, Zpz_sc00152.1.g00270.1.sm.mkhc, Zpz_sc00154.1.g00110.1.am.mk, Zpz_sc00154.1.g00210.1.sm.mkhc, Zpz_sc00154.1.g00250.1.sm.mk, Zpz_sc00155.1.g00030.1.am.mkhc, Zpz_sc00155.1.g00040.1.am.mk, Zpz_sc00155.1.g00100.1.sm.mk, Zpz_sc00155.1.g00200.1.am.mkhc, Zpz_sc00155.1.g00220.1.am.mk,
Zpz_sc00155.1.g00280.1.sm.mkhc, Zpz_sc00155.1.g00350.1.am.mk, Zpz_sc00155.1.g00360.1.am.mkhc, Zpz_sc00155.1.g00470.1.am.mk, Zpz_sc00155.1.g00500.1.am.mk, Zpz_sc00157.1.g00210.1.sm.mkhc, Zpz_sc00157.1.g00280.1.sm.mkhc, Zpz_sc00157.1.g00290.1.am.mk, Zpz_sc00157.1.g00510.1.am.mk, Zpz_sc00157.1.g00530.1.sm.mk, Zpz_sc00157.1.g00550.1.am.mk, Zpz_sc00157.1.g00560.1.sm.mkhc, Zpz_sc00157.1.g00610.1.sm.mk, Zpz_sc00157.1.g00630.1.am.mkhc, Zpz_sc00157.1.g00720.1.am.mk, Zpz_sc00158.1.g00090.1.am.mkhc, Zpz_sc00158.1.g00220.1.sm.mkhc, Zpz_sc00159.1.g00070.1.am.mk, Zpz_sc00160.1.g00160.1.sm.mkhc, Zpz_sc00160.1.g00460.1.es.mkhc, Zpz_sc00161.1.g00030.1.sm.mkhc, Zpz_sc00161.1.g00040.1.sm.mkhc, Zpz_sc00161.1.g00130.1.am.mk, Zpz_sc00161.1.g00140.1.am.mkhc, Zpz_sc00161.1.g00210.1.am.mk,
Zpz_sc00161.1.g00220.1.sm.mkhc, Zpz_sc00161.1.g00230.1.sm.mkhc, Zpz_sc00161.1.g00440.1.sm.mk, Zpz_sc00161.1.g00470.1.sm.mkhc, Zpz_sc00161.1.g00540.1.am.mk, Zpz_sc00161.1.g00550.1.am.mk, Zpz_sc00164.1.g00100.1.sm.mkhc, Zpz_sc00164.1.g00240.1.am.mkhc, Zpz_sc00164.1.g00350.1.am.mk, Zpz_sc00165.1.g00030.1.sm.mkhc, Zpz_sc00165.1.g00040.1.sm.mkhc, Zpz_sc00165.1.g00130.1.sm.mk, Zpz_sc00165.1.g00140.1.am.mk, Zpz_sc00165.1.g00170.1.am.mk, Zpz_sc00165.1.g00210.1.sm.mkhc, Zpz_sc00165.1.g00380.1.sm.mkhc, Zpz_sc00165.1.g00420.1.sm.mkhc, Zpz_sc00165.1.g00520.1.am.mk, Zpz_sc00165.1.g00530.1.sm.mk, Zpz_sc00166.1.g00010.1.sm.mk, Zpz_sc00166.1.g00020.1.sm.mk, Zpz_sc00166.1.g00030.1.am.mk, Zpz_sc00166.1.g00220.1.sm.mkhc, Zpz_sc00167.1.g00030.1.sm.mkhc, Zpz_sc00167.1.g00080.1.sm.mkhc,
Zpz_sc00167.1.g00120.1.sm.mkhc, Zpz_sc00167.1.g00130.1.am.mk, Zpz_sc00167.1.g00250.1.am.mk, Zpz_sc00167.1.g00260.1.am.mk, Zpz_sc00168.1.g00030.1.sm.mkhc, Zpz_sc00168.1.g00040.1.am.mk, Zpz_sc00168.1.g00100.1.sm.mkhc, Zpz_sc00168.1.g00160.1.am.mk, Zpz_sc00168.1.g00300.1.sm.mkhc, Zpz_sc00168.1.g00360.1.sm.mk, Zpz_sc00168.1.g00390.1.sm.mkhc, Zpz_sc00168.1.g00430.1.sm.mk, Zpz_sc00168.1.g00580.1.am.mk, Zpz_sc00168.1.g00640.1.sm.mk, Zpz_sc00169.1.g00110.1.sm.mkhc, Zpz_sc00169.1.g00140.1.am.mk, Zpz_sc00169.1.g00180.1.am.mkhc, Zpz_sc00169.1.g00350.1.am.mk, Zpz_sc00169.1.g00360.1.am.mk, Zpz_sc00169.1.g00490.1.am.mk, Zpz_sc00169.1.g00590.1.sm.mkhc, Zpz_sc00171.1.g00100.1.sm.mkhc, Zpz_sc00171.1.g00150.1.sm.mkhc, Zpz_sc00171.1.g00190.1.sm.mk, Zpz_sc00171.1.g00200.1.sm.mkhc,
Zpz_sc00171.1.g00340.1.am.mkhc, Zpz_sc00171.1.g00350.1.sm.mk, Zpz_sc00171.1.g00360.1.sm.mkhc, Zpz_sc00171.1.g00520.1.sm.mkhc, Zpz_sc00171.1.g00680.1.sm.mkhc, Zpz_sc00172.1.g00030.1.sm.mkhc, Zpz_sc00172.1.g00040.1.am.mk, Zpz_sc00172.1.g00130.1.sm.mkhc, Zpz_sc00172.1.g00140.1.am.mk, Zpz_sc00172.1.g00260.1.sm.mkhc, Zpz_sc00172.1.g00330.1.sm.mkhc, Zpz_sc00172.1.g00360.1.am.mkhc, Zpz_sc00172.1.g00450.1.sm.mk, Zpz_sc00172.1.g00500.1.am.mk, Zpz_sc00172.1.g00510.1.am.mk, Zpz_sc00174.1.g00120.1.am.mkhc, Zpz_sc00174.1.g00150.1.am.mk, Zpz_sc00174.1.g00180.1.am.mk, Zpz_sc00174.1.g00450.1.sm.mkhc, Zpz_sc00174.1.g00500.1.am.mkhc, Zpz_sc00174.1.g00620.1.sm.mkhc, Zpz_sc00175.1.g00160.1.am.mk, Zpz_sc00175.1.g00180.1.sm.mk, Zpz_sc00175.1.g00270.1.sm.mkhc, Zpz_sc00175.1.g00680.1.sm.mk,
Zpz_sc00176.1.g00020.1.am.mk, Zpz_sc00177.1.g00150.1.sm.mkhc, Zpz_sc00179.1.g00150.1.sm.mk, Zpz_sc00180.1.g00060.1.sm.mkhc, Zpz_sc00180.1.g00170.1.sm.mkhc, Zpz_sc00180.1.g00200.1.sm.mkhc, Zpz_sc00180.1.g00220.1.am.mkhc, Zpz_sc00180.1.g00410.1.sm.mk, Zpz_sc00180.1.g00470.1.sm.mk, Zpz_sc00181.1.g00150.1.sm.mkhc, Zpz_sc00181.1.g00340.1.am.mk, Zpz_sc00181.1.g00350.1.sm.mk, Zpz_sc00181.1.g00450.1.sm.mk, Zpz_sc00182.1.g00010.1.am.mkhc, Zpz_sc00183.1.g00090.1.sm.mk, Zpz_sc00183.1.g00180.1.sm.mkhc, Zpz_sc00183.1.g00220.1.sm.mkhc, Zpz_sc00187.1.g00130.1.am.mk, Zpz_sc00187.1.g00140.1.am.mk, Zpz_sc00187.1.g00390.1.sm.mkhc, Zpz_sc00187.1.g00400.1.am.mk, Zpz_sc00187.1.g00420.1.am.mk, Zpz_sc00187.1.g00510.1.am.mk, Zpz_sc00187.1.g00530.1.sm.mkhc, Zpz_sc00187.1.g00540.1.am.mkhc,
Zpz_sc00187.1.g00650.1.am.mk, Zpz_sc00188.1.g00040.1.sm.mkhc, Zpz_sc00188.1.g00580.1.sm.mkhc, Zpz_sc00190.1.g00130.1.sm.mkhc, Zpz_sc00190.1.g00170.1.am.mkhc, Zpz_sc00192.1.g00110.1.sm.mkhc, Zpz_sc00192.1.g00200.1.am.mk, Zpz_sc00192.1.g00280.1.sm.mk, Zpz_sc00192.1.g00430.1.sm.mk, Zpz_sc00193.1.g00100.1.sm.mk, Zpz_sc00194.1.g00020.1.am.mk, Zpz_sc00194.1.g00100.1.sm.mkhc, Zpz_sc00194.1.g00110.1.am.mk, Zpz_sc00194.1.g00120.1.sm.mk, Zpz_sc00194.1.g00130.1.sm.mkhc, Zpz_sc00194.1.g00460.1.am.mk, Zpz_sc00195.1.g00020.1.sm.mkhc, Zpz_sc00196.1.g00110.1.am.mk, Zpz_sc00196.1.g00280.1.sm.mk, Zpz_sc00196.1.g00330.1.am.mk, Zpz_sc00196.1.g00360.1.sm.mk, Zpz_sc00196.1.g00400.1.am.mk, Zpz_sc00196.1.g00470.1.am.mk, Zpz_sc00196.1.g00500.1.sm.mkhc, Zpz_sc00197.1.g00090.1.am.mk,
Zpz_sc00197.1.g00120.1.am.mk, Zpz_sc00197.1.g00130.1.sm.mkhc, Zpz_sc00197.1.g00160.1.sm.mkhc, Zpz_sc00197.1.g00200.1.sm.mk, Zpz_sc00197.1.g00300.1.sm.mkhc, Zpz_sc00197.1.g00370.1.sm.mk, Zpz_sc00197.1.g00480.1.am.mkhc, Zpz_sc00199.1.g00020.1.am.mk, Zpz_sc00200.1.g00030.1.sm.mkhc, Zpz_sc00200.1.g00040.1.sm.mk, Zpz_sc00200.1.g00260.1.sm.mkhc, Zpz_sc00200.1.g00310.1.sm.mk, Zpz_sc00200.1.g00380.1.sm.mkhc, Zpz_sc00200.1.g00390.1.am.mkhc, Zpz_sc00200.1.g00440.1.sm.mkhc, Zpz_sc00201.1.g00010.1.sm.mk, Zpz_sc00201.1.g00080.1.am.mk, Zpz_sc00202.1.g00100.1.am.mkhc, Zpz_sc00202.1.g00130.1.am.mk, Zpz_sc00205.1.g00070.1.sm.mkhc, Zpz_sc00205.1.g00120.1.am.mkhc, Zpz_sc00206.1.g00020.1.am.mk, Zpz_sc00206.1.g00030.1.sm.mkhc, Zpz_sc00206.1.g00070.1.sm.mkhc, Zpz_sc00206.1.g00150.1.sm.mk,
Zpz_sc00206.1.g00170.1.sm.mkhc, Zpz_sc00206.1.g00340.1.am.mk, Zpz_sc00206.1.g00460.1.sm.mk, Zpz_sc00206.1.g00470.1.sm.mkhc, Zpz_sc00206.1.g00500.1.am.mk, Zpz_sc00207.1.g00050.1.sm.mkhc, Zpz_sc00208.1.g00110.1.sm.mk, Zpz_sc00208.1.g00120.1.sm.mkhc, Zpz_sc00208.1.g00130.1.sm.mk, Zpz_sc00208.1.g00140.1.sm.mk, Zpz_sc00208.1.g00410.1.sm.mk, Zpz_sc00209.1.g00060.1.sm.mkhc, Zpz_sc00209.1.g00190.1.am.mk, Zpz_sc00209.1.g00220.1.am.mkhc, Zpz_sc00209.1.g00230.1.am.mkhc, Zpz_sc00209.1.g00240.1.sm.mk, Zpz_sc00209.1.g00250.1.sm.mkhc, Zpz_sc00209.1.g00280.1.sm.mkhc, Zpz_sc00209.1.g00420.1.sm.mkhc, Zpz_sc00209.1.g00450.1.sm.mkhc, Zpz_sc00209.1.g00480.1.am.mk, Zpz_sc00209.1.g00590.1.sm.mkhc, Zpz_sc00209.1.g00600.1.am.mk, Zpz_sc00210.1.g00150.1.am.mk, Zpz_sc00210.1.g00190.1.sm.mkhc,
Zpz_sc00210.1.g00350.1.sm.mk, Zpz_sc00210.1.g00500.1.am.mk, Zpz_sc00210.1.g00510.1.sm.mk, Zpz_sc00213.1.g00100.1.sm.mkhc, Zpz_sc00214.1.g00150.1.sm.mkhc, Zpz_sc00216.1.g00070.1.am.mkhc, Zpz_sc00216.1.g00120.1.sm.mk, Zpz_sc00219.1.g00060.1.am.mk, Zpz_sc00219.1.g00110.1.am.mk, Zpz_sc00219.1.g00240.1.am.mk, Zpz_sc00219.1.g00280.1.am.mk, Zpz_sc00219.1.g00290.1.sm.mk, Zpz_sc00220.1.g00050.1.sm.mkhc, Zpz_sc00220.1.g00320.1.sm.mk, Zpz_sc00220.1.g00340.1.am.mk, Zpz_sc00220.1.g00350.1.sm.mkhc, Zpz_sc00221.1.g00050.1.sm.mk, Zpz_sc00221.1.g00100.1.am.mkhc, Zpz_sc00221.1.g00210.1.sm.mk, Zpz_sc00221.1.g00270.1.sm.mkhc, Zpz_sc00222.1.g00060.1.sm.mk, Zpz_sc00223.1.g00120.1.sm.mkhc, Zpz_sc00223.1.g00320.1.am.mk, Zpz_sc00223.1.g00530.1.sm.mk, Zpz_sc00224.1.g00040.1.am.mk,
Zpz_sc00224.1.g00090.1.am.mk, Zpz_sc00226.1.g00010.1.am.mk, Zpz_sc00226.1.g00160.1.sm.mkhc, Zpz_sc00227.1.g00150.1.sm.mkhc, Zpz_sc00227.1.g00240.1.sm.mkhc, Zpz_sc00227.1.g00270.1.am.mk, Zpz_sc00227.1.g00280.1.sm.mkhc, Zpz_sc00227.1.g00470.1.am.mk, Zpz_sc00227.1.g00510.1.sm.mk, Zpz_sc00228.1.g00150.1.sm.mk, Zpz_sc00231.1.g00170.1.sm.mk, Zpz_sc00232.1.g00100.1.am.mk, Zpz_sc00232.1.g00120.1.am.mk, Zpz_sc00232.1.g00140.1.sm.mk, Zpz_sc00232.1.g00180.1.sm.mkhc, Zpz_sc00232.1.g00320.1.am.mk, Zpz_sc00232.1.g00400.1.am.mk, Zpz_sc00232.1.g00480.1.sm.mkhc, Zpz_sc00232.1.g00490.1.sm.mk, Zpz_sc00232.1.g00540.1.sm.mkhc, Zpz_sc00232.1.g00550.1.am.mk, Zpz_sc00233.1.g00210.1.sm.mk, Zpz_sc00234.1.g00140.1.sm.mkhc, Zpz_sc00234.1.g00150.1.sm.mkhc, Zpz_sc00234.1.g00360.1.sm.mkhc,
Zpz_sc00234.1.g00450.1.sm.mk, Zpz_sc00235.1.g00280.1.sm.mk, Zpz_sc00235.1.g00430.1.sm.mk, Zpz_sc00235.1.g00510.1.sm.mkhc, Zpz_sc00235.1.g00540.1.am.mkhc, Zpz_sc00236.1.g00070.1.am.mk, Zpz_sc00236.1.g00120.1.am.mkhc, Zpz_sc00236.1.g00140.1.sm.mk, Zpz_sc00237.1.g00360.1.am.mk, Zpz_sc00237.1.g00550.1.am.mk, Zpz_sc00237.1.g00560.1.am.mk, Zpz_sc00237.1.g00570.1.am.mk, Zpz_sc00237.1.g00600.1.am.mk, Zpz_sc00237.1.g00610.1.am.mk, Zpz_sc00239.1.g00040.1.am.mk, Zpz_sc00239.1.g00060.1.am.mk, Zpz_sc00239.1.g00300.1.sm.mkhc, Zpz_sc00239.1.g00310.1.sm.mk, Zpz_sc00239.1.g00420.1.am.mk, Zpz_sc00241.1.g00150.1.am.mk, Zpz_sc00242.1.g00140.1.am.mk, Zpz_sc00242.1.g00200.1.sm.mkhc, Zpz_sc00242.1.g00390.1.sm.mkhc, Zpz_sc00243.1.g00040.1.sm.mk, Zpz_sc00243.1.g00170.1.am.mkhc,
Zpz_sc00243.1.g00180.1.sm.mk, Zpz_sc00243.1.g00210.1.sm.mk, Zpz_sc00244.1.g00050.1.am.mk, Zpz_sc00244.1.g00070.1.sm.mk, Zpz_sc00244.1.g00080.1.am.mk, Zpz_sc00244.1.g00160.1.sm.mkhc, Zpz_sc00244.1.g00200.1.am.mk, Zpz_sc00244.1.g00220.1.am.mk, Zpz_sc00244.1.g00240.1.sm.mkhc, Zpz_sc00244.1.g00250.1.sm.mk, Zpz_sc00244.1.g00260.1.am.mk, Zpz_sc00244.1.g00270.1.am.mk, Zpz_sc00244.1.g00400.1.sm.mk, Zpz_sc00245.1.g00040.1.sm.mkhc, Zpz_sc00245.1.g00220.1.am.mk, Zpz_sc00245.1.g00320.1.sm.mkhc, Zpz_sc00246.1.g00060.1.sm.mkhc, Zpz_sc00246.1.g00200.1.am.mk, Zpz_sc00246.1.g00290.1.am.mk, Zpz_sc00246.1.g00390.1.sm.mkhc, Zpz_sc00246.1.g00530.1.am.mk, Zpz_sc00246.1.g00570.1.sm.mkhc, Zpz_sc00249.1.g00130.1.am.mkhc, Zpz_sc00249.1.g00140.1.am.mk, Zpz_sc00251.1.g00030.1.sm.mkhc,
Zpz_sc00251.1.g00110.1.am.mkhc, Zpz_sc00251.1.g00170.1.sm.mkhc, Zpz_sc00251.1.g00240.1.sm.mkhc, Zpz_sc00251.1.g00250.1.am.mkhc, Zpz_sc00252.1.g00080.1.sm.mkhc, Zpz_sc00253.1.g00370.1.am.mk, Zpz_sc00254.1.g00260.1.sm.mkhc, Zpz_sc00254.1.g00320.1.am.mk, Zpz_sc00257.1.g00150.1.sm.mkhc, Zpz_sc00257.1.g00350.1.sm.mkhc, Zpz_sc00257.1.g00450.1.am.mkhc, Zpz_sc00258.1.g00050.1.sm.mkhc, Zpz_sc00258.1.g00090.1.sm.mkhc, Zpz_sc00258.1.g00160.1.sm.mkhc, Zpz_sc00258.1.g00390.1.am.mk, Zpz_sc00258.1.g00400.1.am.mk, Zpz_sc00258.1.g00410.1.am.mk, Zpz_sc00258.1.g00500.1.sm.mkhc, Zpz_sc00259.1.g00080.1.sm.mk, Zpz_sc00259.1.g00100.1.sm.mkhc, Zpz_sc00259.1.g00110.1.sm.mkhc, Zpz_sc00259.1.g00240.1.sm.mk, Zpz_sc00259.1.g00300.1.sm.mk, Zpz_sc00259.1.g00490.1.sm.mk, Zpz_sc00259.1.g00500.1.am.mk,
Zpz_sc00259.1.g00520.1.am.mk, Zpz_sc00260.1.g00110.1.sm.mkhc, Zpz_sc00260.1.g00190.1.am.mk, Zpz_sc00261.1.g00020.1.am.mk, Zpz_sc00261.1.g00160.1.am.mk, Zpz_sc00261.1.g00330.1.sm.mk, Zpz_sc00261.1.g00510.1.am.mk, Zpz_sc00261.1.g00540.1.sm.mkhc, Zpz_sc00262.1.g00040.1.sm.mk, Zpz_sc00263.1.g00020.1.am.mk, Zpz_sc00263.1.g00040.1.sm.mkhc, Zpz_sc00263.1.g00050.1.am.mk, Zpz_sc00263.1.g00070.1.sm.mkhc, Zpz_sc00263.1.g00110.1.sm.mk, Zpz_sc00263.1.g00220.1.am.mkhc, Zpz_sc00263.1.g00320.1.am.mkhc, Zpz_sc00265.1.g00040.1.sm.mkhc, Zpz_sc00266.1.g00100.1.sm.mkhc, Zpz_sc00266.1.g00220.1.am.mk, Zpz_sc00267.1.g00310.1.am.mk, Zpz_sc00267.1.g00320.1.am.mk, Zpz_sc00267.1.g00360.1.sm.mkhc, Zpz_sc00267.1.g00410.1.am.mkhc, Zpz_sc00268.1.g00070.1.am.mk, Zpz_sc00268.1.g00090.1.am.mk,
Zpz_sc00269.1.g00270.1.sm.mkhc, Zpz_sc00269.1.g00360.1.am.mk, Zpz_sc00271.1.g00150.1.am.mk, Zpz_sc00271.1.g00170.1.sm.mkhc, Zpz_sc00273.1.g00080.1.sm.mkhc, Zpz_sc00273.1.g00140.1.am.mk, Zpz_sc00274.1.g00010.1.am.mk, Zpz_sc00274.1.g00020.1.am.mk, Zpz_sc00274.1.g00080.1.sm.mkhc, Zpz_sc00274.1.g00120.1.sm.mkhc, Zpz_sc00274.1.g00220.1.sm.mk, Zpz_sc00274.1.g00260.1.am.mkhc, Zpz_sc00274.1.g00290.1.sm.mk, Zpz_sc00275.1.g00060.1.sm.mkhc, Zpz_sc00275.1.g00290.1.sm.mk, Zpz_sc00275.1.g00300.1.sm.mkhc, Zpz_sc00276.1.g00240.1.am.mk, Zpz_sc00276.1.g00280.1.am.mk, Zpz_sc00276.1.g00290.1.am.mk, Zpz_sc00277.1.g00020.1.am.mk, Zpz_sc00277.1.g00100.1.sm.mkhc, Zpz_sc00277.1.g00180.1.am.mk, Zpz_sc00277.1.g00390.1.sm.mkhc, Zpz_sc00277.1.g00430.1.sm.mkhc, Zpz_sc00278.1.g00060.1.am.mkhc,
Zpz_sc00278.1.g00110.1.am.mk, Zpz_sc00278.1.g00140.1.sm.mk, Zpz_sc00278.1.g00300.1.am.mk, Zpz_sc00278.1.g00310.1.am.mkhc, Zpz_sc00278.1.g00320.1.sm.mkhc, Zpz_sc00278.1.g00340.1.am.mk, Zpz_sc00278.1.g00440.1.am.mkhc, Zpz_sc00278.1.g00460.1.sm.mkhc, Zpz_sc00279.1.g00020.1.sm.mk, Zpz_sc00279.1.g00030.1.am.mk, Zpz_sc00279.1.g00170.1.sm.mk, Zpz_sc00279.1.g00180.1.sm.mk, Zpz_sc00279.1.g00360.1.am.mk, Zpz_sc00279.1.g00440.1.am.mkhc, Zpz_sc00279.1.g00500.1.sm.mkhc, Zpz_sc00279.1.g00590.1.sm.mk, Zpz_sc00281.1.g00060.1.am.mk, Zpz_sc00281.1.g00120.1.sm.mk, Zpz_sc00281.1.g00140.1.am.mk, Zpz_sc00281.1.g00190.1.am.mk, Zpz_sc00281.1.g00290.1.am.mk, Zpz_sc00281.1.g00390.1.am.mk, Zpz_sc00281.1.g00510.1.am.mk, Zpz_sc00281.1.g00570.1.sm.mkhc, Zpz_sc00282.1.g00090.1.am.mkhc,
Zpz_sc00282.1.g00410.1.am.mk, Zpz_sc00282.1.g00530.1.am.mk, Zpz_sc00283.1.g00020.1.sm.mkhc, Zpz_sc00283.1.g00060.1.sm.mkhc, Zpz_sc00284.1.g00050.1.sm.mk, Zpz_sc00284.1.g00200.1.am.mkhc, Zpz_sc00286.1.g00030.1.am.mk, Zpz_sc00286.1.g00240.1.sm.mkhc, Zpz_sc00286.1.g00280.1.am.mk, Zpz_sc00286.1.g00390.1.sm.mk, Zpz_sc00288.1.g00140.1.am.mk, Zpz_sc00289.1.g00350.1.sm.mkhc, Zpz_sc00290.1.g00210.1.sm.mk, Zpz_sc00291.1.g00040.1.am.mk, Zpz_sc00291.1.g00290.1.sm.mkhc, Zpz_sc00292.1.g00030.1.sm.mkhc, Zpz_sc00292.1.g00200.1.sm.mkhc, Zpz_sc00292.1.g00280.1.am.mkhc, Zpz_sc00292.1.g00310.1.sm.mkhc, Zpz_sc00292.1.g00350.1.sm.mk, Zpz_sc00292.1.g00360.1.am.mkhc, Zpz_sc00294.1.g00190.1.sm.mkhc, Zpz_sc00294.1.g00210.1.am.mkhc, Zpz_sc00294.1.g00400.1.am.mk, Zpz_sc00295.1.g00220.1.am.mk,
Zpz_sc00297.1.g00160.1.sm.mk, Zpz_sc00297.1.g00180.1.am.mk, Zpz_sc00298.1.g00160.1.sm.mkhc, Zpz_sc00298.1.g00200.1.sm.mk, Zpz_sc00298.1.g00220.1.sm.mkhc, Zpz_sc00298.1.g00250.1.am.mk, Zpz_sc00298.1.g00360.1.sm.mk, Zpz_sc00300.1.g00040.1.sm.mk, Zpz_sc00300.1.g00220.1.am.mk, Zpz_sc00300.1.g00260.1.am.mk, Zpz_sc00301.1.g00080.1.am.mkhc, Zpz_sc00301.1.g00140.1.sm.mkhc, Zpz_sc00301.1.g00200.1.am.mk, Zpz_sc00301.1.g00230.1.am.mk, Zpz_sc00301.1.g00280.1.am.mkhc, Zpz_sc00301.1.g00330.1.sm.mkhc, Zpz_sc00302.1.g00180.1.sm.mkhc, Zpz_sc00303.1.g00130.1.am.mk, Zpz_sc00304.1.g00300.1.am.mkhc, Zpz_sc00304.1.g00440.1.am.mk, Zpz_sc00306.1.g00230.1.am.mkhc, Zpz_sc00306.1.g00390.1.sm.mkhc, Zpz_sc00307.1.g00050.1.am.mk, Zpz_sc00307.1.g00200.1.am.mk, Zpz_sc00309.1.g00030.1.sm.mkhc,
Zpz_sc00309.1.g00120.1.am.mk, Zpz_sc00309.1.g00250.1.am.mk, Zpz_sc00309.1.g00260.1.sm.mkhc, Zpz_sc00309.1.g00450.1.sm.mkhc, Zpz_sc00309.1.g00460.1.sm.mk, Zpz_sc00310.1.g00110.1.es.mkhc, Zpz_sc00310.1.g00250.1.am.mk, Zpz_sc00310.1.g00290.1.sm.mkhc, Zpz_sc00311.1.g00170.1.sm.mkhc, Zpz_sc00313.1.g00110.1.am.mk, Zpz_sc00313.1.g00160.1.sm.mkhc, Zpz_sc00313.1.g00220.1.sm.mkhc, Zpz_sc00313.1.g00350.1.sm.mk, Zpz_sc00314.1.g00130.1.am.mk, Zpz_sc00314.1.g00140.1.sm.mk, Zpz_sc00314.1.g00150.1.am.mk, Zpz_sc00314.1.g00210.1.am.mk, Zpz_sc00314.1.g00320.1.sm.mkhc, Zpz_sc00314.1.g00480.1.am.mk, Zpz_sc00315.1.g00060.1.am.mk, Zpz_sc00315.1.g00260.1.am.mkhc, Zpz_sc00315.1.g00310.1.am.mk, Zpz_sc00315.1.g00390.1.sm.mkhc, Zpz_sc00315.1.g00450.1.sm.mkhc, Zpz_sc00316.1.g00160.1.am.mkhc,
Zpz_sc00318.1.g00050.1.sm.mk, Zpz_sc00318.1.g00080.1.sm.mkhc, Zpz_sc00318.1.g00160.1.sm.mkhc, Zpz_sc00318.1.g00210.1.sm.mkhc, Zpz_sc00318.1.g00220.1.am.mk, Zpz_sc00318.1.g00260.1.am.mk, Zpz_sc00318.1.g00280.1.sm.mkhc, Zpz_sc00318.1.g00330.1.am.mkhc, Zpz_sc00320.1.g00020.1.am.mk, Zpz_sc00321.1.g00010.1.sm.mkhc, Zpz_sc00321.1.g00130.1.am.mk, Zpz_sc00322.1.g00240.1.sm.mkhc, Zpz_sc00322.1.g00260.1.sm.mkhc, Zpz_sc00322.1.g00360.1.sm.mk, Zpz_sc00322.1.g00600.1.sm.mk, Zpz_sc00327.1.g00040.1.sm.mk, Zpz_sc00327.1.g00180.1.sm.mkhc, Zpz_sc00327.1.g00240.1.sm.mkhc, Zpz_sc00328.1.g00140.1.sm.mk, Zpz_sc00328.1.g00150.1.am.mk, Zpz_sc00330.1.g00150.1.am.mk, Zpz_sc00332.1.g00140.1.am.mk, Zpz_sc00336.1.g00060.1.am.mk, Zpz_sc00336.1.g00070.1.sm.mkhc, Zpz_sc00336.1.g00120.1.sm.mkhc,
Zpz_sc00336.1.g00130.1.sm.mk, Zpz_sc00336.1.g00350.1.am.mkhc, Zpz_sc00336.1.g00440.1.sm.mkhc, Zpz_sc00337.1.g00140.1.sm.mk, Zpz_sc00337.1.g00230.1.am.mk, Zpz_sc00337.1.g00240.1.am.mk, Zpz_sc00337.1.g00270.1.am.mk, Zpz_sc00337.1.g00280.1.am.mk, Zpz_sc00337.1.g00320.1.sm.mk, Zpz_sc00338.1.g00400.1.sm.mk, Zpz_sc00339.1.g00050.1.sm.mk, Zpz_sc00339.1.g00110.1.sm.mkhc, Zpz_sc00339.1.g00120.1.sm.mkhc, Zpz_sc00339.1.g00160.1.am.mkhc, Zpz_sc00339.1.g00220.1.sm.mkhc, Zpz_sc00339.1.g00260.1.sm.mk, Zpz_sc00339.1.g00270.1.sm.mkhc, Zpz_sc00339.1.g00290.1.am.mk, Zpz_sc00339.1.g00340.1.sm.mkhc, Zpz_sc00339.1.g00350.1.am.mk, Zpz_sc00339.1.g00360.1.am.mk, Zpz_sc00339.1.g00370.1.am.mk, Zpz_sc00340.1.g00020.1.am.mk, Zpz_sc00341.1.g00040.1.am.mk, Zpz_sc00341.1.g00050.1.am.mk,
Zpz_sc00341.1.g00070.1.sm.mkhc, Zpz_sc00341.1.g00140.1.am.mkhc, Zpz_sc00341.1.g00170.1.sm.mkhc, Zpz_sc00341.1.g00380.1.am.mkhc, Zpz_sc00344.1.g00120.1.am.mk, Zpz_sc00344.1.g00360.1.am.mk, Zpz_sc00346.1.g00120.1.sm.mk, Zpz_sc00346.1.g00160.1.sm.mk, Zpz_sc00346.1.g00240.1.am.mk, Zpz_sc00346.1.g00330.1.sm.mkhc, Zpz_sc00346.1.g00340.1.sm.mk, Zpz_sc00346.1.g00410.1.sm.mk, Zpz_sc00347.1.g00050.1.am.mkhc, Zpz_sc00349.1.g00040.1.am.mk, Zpz_sc00349.1.g00280.1.sm.mkhc, Zpz_sc00350.1.g00050.1.sm.mk, Zpz_sc00350.1.g00060.1.am.mk, Zpz_sc00350.1.g00140.1.sm.mkhc, Zpz_sc00350.1.g00370.1.sm.mkhc, Zpz_sc00351.1.g00010.1.am.mk, Zpz_sc00351.1.g00020.1.sm.mk, Zpz_sc00351.1.g00050.1.sm.mk, Zpz_sc00351.1.g00150.1.sm.mk, Zpz_sc00353.1.g00040.1.am.mk, Zpz_sc00354.1.g00150.1.sm.mk,
Zpz_sc00354.1.g00160.1.am.mk, Zpz_sc00355.1.g00120.1.sm.mkhc, Zpz_sc00355.1.g00350.1.sm.mk, Zpz_sc00356.1.g00120.1.am.mk, Zpz_sc00356.1.g00380.1.am.mk, Zpz_sc00356.1.g00400.1.es.mkhc, Zpz_sc00356.1.g00450.1.sm.mkhc, Zpz_sc00357.1.g00170.1.sm.mk, Zpz_sc00357.1.g00180.1.am.mk, Zpz_sc00357.1.g00210.1.am.mk, Zpz_sc00357.1.g00230.1.sm.mk, Zpz_sc00357.1.g00300.1.am.mk, Zpz_sc00357.1.g00350.1.sm.mkhc, Zpz_sc00358.1.g00010.1.am.mk, Zpz_sc00358.1.g00030.1.am.mk, Zpz_sc00358.1.g00100.1.sm.mkhc, Zpz_sc00358.1.g00170.1.sm.mkhc, Zpz_sc00358.1.g00200.1.am.mk, Zpz_sc00358.1.g00220.1.sm.mkhc, Zpz_sc00358.1.g00230.1.sm.mkhc, Zpz_sc00358.1.g00250.1.sm.mkhc, Zpz_sc00358.1.g00420.1.es.mkhc, Zpz_sc00358.1.g00430.1.sm.mkhc, Zpz_sc00359.1.g00200.1.sm.mk, Zpz_sc00360.1.g00100.1.sm.mkhc,
Zpz_sc00360.1.g00290.1.sm.mkhc, Zpz_sc00361.1.g00050.1.am.mk, Zpz_sc00361.1.g00080.1.sm.mkhc, Zpz_sc00361.1.g00110.1.am.mkhc, Zpz_sc00361.1.g00180.1.sm.mk, Zpz_sc00361.1.g00190.1.sm.mkhc, Zpz_sc00361.1.g00350.1.sm.mkhc, Zpz_sc00361.1.g00360.1.sm.mk, Zpz_sc00361.1.g00410.1.am.mk, Zpz_sc00362.1.g00020.1.am.mk, Zpz_sc00362.1.g00070.1.sm.mk, Zpz_sc00362.1.g00240.1.sm.mkhc, Zpz_sc00363.1.g00050.1.sm.mk, Zpz_sc00363.1.g00060.1.sm.mkhc, Zpz_sc00363.1.g00230.1.sm.mk, Zpz_sc00363.1.g00310.1.am.mk, Zpz_sc00363.1.g00380.1.sm.mkhc, Zpz_sc00363.1.g00390.1.sm.mk, Zpz_sc00363.1.g00410.1.sm.mk, Zpz_sc00363.1.g00420.1.sm.mkhc, Zpz_sc00364.1.g00170.1.sm.mkhc, Zpz_sc00365.1.g00030.1.sm.mkhc, Zpz_sc00365.1.g00120.1.sm.mk, Zpz_sc00365.1.g00160.1.sm.mkhc, Zpz_sc00365.1.g00270.1.sm.mk,
Zpz_sc00365.1.g00320.1.am.mk, Zpz_sc00365.1.g00330.1.am.mk, Zpz_sc00366.1.g00130.1.am.mk, Zpz_sc00366.1.g00270.1.sm.mk, Zpz_sc00366.1.g00290.1.sm.mk, Zpz_sc00366.1.g00330.1.sm.mkhc, Zpz_sc00367.1.g00020.1.sm.mkhc, Zpz_sc00367.1.g00030.1.am.mk, Zpz_sc00368.1.g00010.1.am.mk, Zpz_sc00368.1.g00290.1.am.mk, Zpz_sc00368.1.g00340.1.sm.mkhc, Zpz_sc00369.1.g00050.1.sm.mkhc, Zpz_sc00370.1.g00010.1.sm.mkhc, Zpz_sc00370.1.g00260.1.am.mk, Zpz_sc00371.1.g00050.1.sm.mkhc, Zpz_sc00371.1.g00100.1.sm.mk, Zpz_sc00371.1.g00140.1.sm.mkhc, Zpz_sc00371.1.g00330.1.am.mkhc, Zpz_sc00371.1.g00400.1.sm.mkhc, Zpz_sc00371.1.g00410.1.sm.mkhc, Zpz_sc00371.1.g00420.1.sm.mk, Zpz_sc00372.1.g00170.1.sm.mkhc, Zpz_sc00372.1.g00450.1.sm.mkhc, Zpz_sc00373.1.g00070.1.sm.mkhc, Zpz_sc00373.1.g00080.1.sm.mkhc,
Zpz_sc00373.1.g00130.1.sm.mk, Zpz_sc00373.1.g00190.1.sm.mkhc, Zpz_sc00373.1.g00220.1.am.mk, Zpz_sc00373.1.g00350.1.sm.mkhc, Zpz_sc00374.1.g00080.1.am.mk, Zpz_sc00374.1.g00130.1.sm.mkhc, Zpz_sc00374.1.g00190.1.sm.mkhc, Zpz_sc00374.1.g00240.1.sm.mkhc, Zpz_sc00374.1.g00310.1.sm.mkhc, Zpz_sc00374.1.g00320.1.am.mk, Zpz_sc00375.1.g00020.1.sm.mkhc, Zpz_sc00375.1.g00030.1.am.mk, Zpz_sc00375.1.g00330.1.sm.mkhc, Zpz_sc00375.1.g00430.1.sm.mkhc, Zpz_sc00377.1.g00010.1.am.mk, Zpz_sc00377.1.g00210.1.sm.mkhc, Zpz_sc00378.1.g00090.1.sm.mk, Zpz_sc00378.1.g00140.1.am.mk, Zpz_sc00378.1.g00210.1.am.mk, Zpz_sc00379.1.g00100.1.am.mk, Zpz_sc00381.1.g00080.1.sm.mkhc, Zpz_sc00382.1.g00080.1.sm.mkhc, Zpz_sc00382.1.g00090.1.sm.mkhc, Zpz_sc00382.1.g00110.1.sm.mkhc, Zpz_sc00382.1.g00210.1.sm.mk,
Zpz_sc00382.1.g00260.1.am.mk, Zpz_sc00382.1.g00280.1.sm.mkhc, Zpz_sc00382.1.g00400.1.sm.mkhc, Zpz_sc00382.1.g00420.1.sm.mkhc, Zpz_sc00382.1.g00430.1.am.mk, Zpz_sc00384.1.g00200.1.sm.mkhc, Zpz_sc00385.1.g00030.1.sm.mkhc, Zpz_sc00385.1.g00040.1.sm.mk, Zpz_sc00385.1.g00090.1.am.mkhc, Zpz_sc00385.1.g00180.1.sm.mk, Zpz_sc00385.1.g00400.1.am.mkhc, Zpz_sc00385.1.g00570.1.sm.mk, Zpz_sc00389.1.g00070.1.sm.mk, Zpz_sc00389.1.g00240.1.am.mk, Zpz_sc00389.1.g00380.1.am.mkhc, Zpz_sc00389.1.g00410.1.sm.mk, Zpz_sc00391.1.g00220.1.am.mk, Zpz_sc00391.1.g00240.1.sm.mkhc, Zpz_sc00391.1.g00290.1.sm.mkhc, Zpz_sc00393.1.g00090.1.am.mkhc, Zpz_sc00393.1.g00100.1.sm.mk, Zpz_sc00393.1.g00370.1.am.mk, Zpz_sc00393.1.g00390.1.am.mkhc, Zpz_sc00394.1.g00150.1.sm.mkhc, Zpz_sc00395.1.g00070.1.am.mk,
Zpz_sc00395.1.g00320.1.sm.mkhc, Zpz_sc00395.1.g00460.1.sm.mk, Zpz_sc00397.1.g00010.1.sm.mkhc, Zpz_sc00397.1.g00200.1.sm.mkhc, Zpz_sc00398.1.g00100.1.sm.mkhc, Zpz_sc00398.1.g00120.1.sm.mk, Zpz_sc00399.1.g00110.1.am.mk, Zpz_sc00399.1.g00130.1.am.mk, Zpz_sc00399.1.g00140.1.sm.mkhc, Zpz_sc00399.1.g00190.1.am.mk, Zpz_sc00399.1.g00200.1.am.mk, Zpz_sc00403.1.g00010.1.sm.mkhc, Zpz_sc00403.1.g00020.1.sm.mkhc, Zpz_sc00403.1.g00100.1.sm.mk, Zpz_sc00405.1.g00100.1.sm.mkhc, Zpz_sc00405.1.g00230.1.am.mk, Zpz_sc00406.1.g00070.1.am.mk, Zpz_sc00406.1.g00080.1.sm.mk, Zpz_sc00406.1.g00250.1.sm.mk, Zpz_sc00406.1.g00260.1.sm.mk, Zpz_sc00406.1.g00360.1.sm.mkhc, Zpz_sc00407.1.g00070.1.am.mk, Zpz_sc00409.1.g00020.1.sm.mkhc, Zpz_sc00410.1.g00050.1.am.mk, Zpz_sc00410.1.g00100.1.sm.mk,
Zpz_sc00410.1.g00160.1.sm.mk, Zpz_sc00410.1.g00270.1.am.mk, Zpz_sc00410.1.g00300.1.am.mk, Zpz_sc00411.1.g00020.1.sm.mkhc, Zpz_sc00411.1.g00040.1.am.mk, Zpz_sc00411.1.g00090.1.am.mk, Zpz_sc00411.1.g00300.1.sm.mkhc, Zpz_sc00412.1.g00070.1.sm.mkhc, Zpz_sc00412.1.g00090.1.sm.mk, Zpz_sc00412.1.g00250.1.am.mkhc, Zpz_sc00412.1.g00290.1.sm.mk, Zpz_sc00412.1.g00320.1.sm.mk, Zpz_sc00412.1.g00330.1.am.mkhc, Zpz_sc00412.1.g00340.1.sm.mkhc, Zpz_sc00412.1.g00370.1.sm.mkhc, Zpz_sc00412.1.g00410.1.sm.mkhc, Zpz_sc00412.1.g00420.1.sm.mkhc, Zpz_sc00412.1.g00430.1.am.mk, Zpz_sc00414.1.g00020.1.sm.mkhc, Zpz_sc00414.1.g00040.1.am.mk, Zpz_sc00414.1.g00090.1.sm.mkhc, Zpz_sc00414.1.g00130.1.sm.mkhc, Zpz_sc00414.1.g00170.1.am.mkhc, Zpz_sc00414.1.g00360.1.sm.mkhc, Zpz_sc00416.1.g00010.1.sm.mk,
Zpz_sc00416.1.g00200.1.sm.mk, Zpz_sc00416.1.g00210.1.sm.mk, Zpz_sc00418.1.g00010.1.am.mk, Zpz_sc00418.1.g00040.1.sm.mkhc, Zpz_sc00418.1.g00180.1.sm.mk, Zpz_sc00418.1.g00320.1.sm.mk, Zpz_sc00419.1.g00010.1.am.mk, Zpz_sc00419.1.g00050.1.sm.mkhc, Zpz_sc00419.1.g00150.1.sm.mkhc, Zpz_sc00419.1.g00190.1.sm.mkhc, Zpz_sc00419.1.g00210.1.sm.mk, Zpz_sc00419.1.g00220.1.am.mk, Zpz_sc00419.1.g00230.1.sm.mkhc, Zpz_sc00419.1.g00340.1.am.mk, Zpz_sc00420.1.g00090.1.sm.mk, Zpz_sc00421.1.g00180.1.am.mk, Zpz_sc00421.1.g00390.1.sm.mkhc, Zpz_sc00421.1.g00400.1.sm.mkhc, Zpz_sc00422.1.g00200.1.sm.mkhc, Zpz_sc00422.1.g00380.1.sm.mk, Zpz_sc00426.1.g00300.1.am.mkhc, Zpz_sc00426.1.g00340.1.am.mk, Zpz_sc00429.1.g00300.1.am.mk, Zpz_sc00431.1.g00020.1.am.mk, Zpz_sc00431.1.g00050.1.am.mk,
Zpz_sc00432.1.g00100.1.sm.mk, Zpz_sc00433.1.g00130.1.sm.mkhc, Zpz_sc00434.1.g00050.1.sm.mkhc, Zpz_sc00434.1.g00070.1.am.mkhc, Zpz_sc00434.1.g00080.1.sm.mkhc, Zpz_sc00434.1.g00270.1.am.mk, Zpz_sc00435.1.g00120.1.am.mk, Zpz_sc00435.1.g00140.1.am.mk, Zpz_sc00435.1.g00180.1.am.mk, Zpz_sc00435.1.g00190.1.sm.mkhc, Zpz_sc00435.1.g00240.1.am.mk, Zpz_sc00435.1.g00250.1.sm.mk, Zpz_sc00435.1.g00310.1.am.mkhc, Zpz_sc00435.1.g00340.1.sm.mk, Zpz_sc00435.1.g00390.1.sm.mkhc, Zpz_sc00435.1.g00400.1.sm.mkhc, Zpz_sc00436.1.g00110.1.am.mk, Zpz_sc00436.1.g00150.1.sm.mkhc, Zpz_sc00437.1.g00110.1.sm.mkhc, Zpz_sc00438.1.g00260.1.es.mkhc, Zpz_sc00438.1.g00270.1.am.mkhc, Zpz_sc00438.1.g00330.1.sm.mk, Zpz_sc00438.1.g00420.1.sm.mk, Zpz_sc00441.1.g00070.1.sm.mkhc, Zpz_sc00443.1.g00170.1.sm.mkhc,
Zpz_sc00443.1.g00230.1.sm.mkhc, Zpz_sc00444.1.g00080.1.am.mk, Zpz_sc00444.1.g00090.1.am.mk, Zpz_sc00444.1.g00180.1.am.mk, Zpz_sc00444.1.g00260.1.sm.mkhc, Zpz_sc00445.1.g00160.1.am.mk, Zpz_sc00445.1.g00200.1.sm.mkhc, Zpz_sc00445.1.g00250.1.sm.mk, Zpz_sc00445.1.g00290.1.am.mk, Zpz_sc00445.1.g00340.1.sm.mk, Zpz_sc00446.1.g00050.1.am.mk, Zpz_sc00446.1.g00120.1.am.mk, Zpz_sc00446.1.g00130.1.sm.mkhc, Zpz_sc00448.1.g00100.1.sm.mk, Zpz_sc00448.1.g00220.1.sm.mk, Zpz_sc00452.1.g00180.1.sm.mkhc, Zpz_sc00452.1.g00290.1.sm.mk, Zpz_sc00452.1.g00300.1.sm.mkhc, Zpz_sc00453.1.g00120.1.sm.mkhc, Zpz_sc00453.1.g00150.1.sm.mkhc, Zpz_sc00453.1.g00280.1.sm.mk, Zpz_sc00458.1.g00040.1.sm.mkhc, Zpz_sc00459.1.g00040.1.sm.mkhc, Zpz_sc00459.1.g00060.1.sm.mkhc, Zpz_sc00460.1.g00090.1.am.mk,
Zpz_sc00461.1.g00040.1.sm.mkhc, Zpz_sc00461.1.g00190.1.am.mk, Zpz_sc00461.1.g00210.1.am.mkhc, Zpz_sc00461.1.g00230.1.sm.mkhc, Zpz_sc00461.1.g00240.1.am.mk, Zpz_sc00461.1.g00300.1.sm.mkhc, Zpz_sc00461.1.g00320.1.sm.mkhc, Zpz_sc00462.1.g00040.1.am.mkhc, Zpz_sc00462.1.g00050.1.sm.mkhc, Zpz_sc00462.1.g00140.1.sm.mk, Zpz_sc00464.1.g00150.1.am.mk, Zpz_sc00465.1.g00100.1.am.mk, Zpz_sc00465.1.g00110.1.am.mk, Zpz_sc00465.1.g00140.1.sm.mkhc, Zpz_sc00465.1.g00200.1.sm.mk, Zpz_sc00465.1.g00210.1.sm.mkhc, Zpz_sc00466.1.g00060.1.sm.mkhc, Zpz_sc00466.1.g00120.1.sm.mk, Zpz_sc00466.1.g00130.1.sm.mk, Zpz_sc00469.1.g00020.1.am.mk, Zpz_sc00469.1.g00030.1.am.mk, Zpz_sc00470.1.g00250.1.am.mk, Zpz_sc00470.1.g00270.1.sm.mkhc, Zpz_sc00470.1.g00300.1.am.mkhc, Zpz_sc00470.1.g00360.1.sm.mkhc
